One subsystem of Path2Models BMID000000140447, a genome-scale metabolic model of Photorhabdus asymbiotica subsp. asymbiotica (strain ATCC 43949 / 3105-77): 13 reactions and 20 genes.
The model assigns no subsystems; reactions are grouped by the KEGG pathway of their KEGG reaction, so a group may be only a fragment of its pathway. Arrows are two-way because the pipeline did not curate directions.

- H2O + crotonoyl-CoA(4-) <=> (S)-3-hydroxybutanoyl-CoA(4-) in the intracellular. (S)-3-Hydroxybutanoyl-CoA hydro-lyase (EC 4.2.1.-, 4.2.1.116, 4.2.1.17, 4.2.1.55), encoded by PAU_01417 or PAU_03873.
- H(+) + acetoacetyl-CoA(4-) + NADPH <=> (S)-3-hydroxybutanoyl-CoA(4-) + NADP(+) in the intracellular. (S)-3-Hydroxybutanoyl-CoA:NADP+ oxidoreductase (EC 1.1.1.157, 1.1.1.35), encoded by PAU_02454 or PAU_01417 or PAU_03873.
- CoA + acetoacetyl-CoA(4-) <=> 2 acetyl-CoA(4-) in the intracellular. Acetyl-CoA:acetyl-CoA C-acetyltransferase (EC 2.3.1.16, 2.3.1.9), encoded by PAU_03772.
- CoA + 3-oxoadipyl-CoA(5-) <=> acetyl-CoA(4-) + succinyl-CoA(5-) in the intracellular. Succinyl-CoA:acetyl-CoA C-acyltransferase (EC 2.3.1.-, 2.3.1.16, 2.3.1.174), encoded by PAU_01416 or PAU_03874.
- H(+) + NADH(2-) + acetyl-CoA(4-) <=> CoA + acetaldehyde + NAD(+) in the intracellular. acetaldehyde:NAD+ oxidoreductase (CoA-acetylating) (EC 1.2.1.10), encoded by PAU_02030 or MetaCyc_GJQ0_1125_MONOMER or MetaCyc_GJQ0_2226_MONOMER.
- pyruvate + acetaldehyde <=> 4-hydroxy-2-oxopentanoate in the intracellular. 4-hydroxy-2-oxopentanoate pyruvate-lyase (acetaldehyde-forming) (EC 4.1.3.39), encoded by MetaCyc_GJQ0_966_MONOMER.
- H2O + 2-Hydroxy-2,4-pentadienoate <=> 4-hydroxy-2-oxopentanoate in the intracellular. R02601 (EC 4.2.1.-, 4.2.1.80), encoded by PAU_02360 or MetaCyc_GJQ0_2434_MONOMER.
- H(+) + NADH(2-) + benzene + dioxygen <=> cis-1,2-dihydrobenzene-1,2-diol + NAD(+) in the intracellular. benzene,NADH:oxygene 1,2-oxidoreductase (EC 1.14.12.3), encoded by PAU_02352 or PAU_02355.
- H(+) + 3-carboxy-cis,cis-muconate(3-) <=> 2-(carboxylatomethyl)-5-oxo-2,5-dihydro-2-furoate(2-) in the intracellular. 2-Carboxy-2,5-dihydro-5-oxofuran-2-acetate lyase (decyclizing) (EC 5.5.1.2), no gene assigned.
- H(+) + 2-(carboxylatomethyl)-5-oxo-2,5-dihydro-2-furoate(2-) <=> CO(2) + 5-oxo-4,5-dihydro-2-furylacetate in the intracellular. 4-Carboxymuconolactone carboxy-lyase (EC 4.1.1.44), encoded by PAU_03771 or MetaCyc_GJQ0_3894_MONOMER.
- H2O + 5-oxo-4,5-dihydro-2-furylacetate <=> H(+) + 3-oxoadipate in the intracellular. 4-carboxymethylbut-3-en-4-olide enol-lactonohydrolase (EC 3.1.1.24), encoded by MetaCyc_GJQ0_3310_MONOMER.
- 2 H(+) + 3-carboxy-cis,cis-muconate(3-) <=> 3,4-dihydroxybenzoate + dioxygen in the intracellular. Protocatechuate:oxygen 3,4-oxidoreductase (decyclizing) (EC 1.13.11.3), no gene assigned.
- (3E)-2-oxohex-3-enedioate <=> (3E)-2-oxohex-3-enedioate in the intracellular. R03966 (EC 5.3.2.-, 5.3.2.6), encoded by PAU_00241 or PAU_02368 or MetaCyc_GJQ0_2442_MONOMER.

Genes: PAU_01417, PAU_03873, PAU_03772, PAU_02360, MetaCyc_GJQ0_2434_MONOMER, PAU_03771, MetaCyc_GJQ0_3894_MONOMER, PAU_02454, PAU_01416, PAU_03874, PAU_00241, PAU_02368, MetaCyc_GJQ0_2442_MONOMER, PAU_02030, MetaCyc_GJQ0_1125_MONOMER, MetaCyc_GJQ0_2226_MONOMER, PAU_02352, PAU_02355, MetaCyc_GJQ0_966_MONOMER, MetaCyc_GJQ0_3310_MONOMER

Subsystem: Benzoate degradation